Organism: Nonomuraea terrae. Proteins placed by automatic annotation (unreviewed entries).

Sub-pathway: D-ribose 5-phosphate from beta-D-ribopyranose
Step 2 of 2: ribokinase (EC 2.7.1.15). Genes: rbsK (E1286_31050, A0A4R4YCK3)
  D-ribose + ATP = D-ribose 5-phosphate + ADP + H(+) [RHEA:13697]

Pathway: D-ribose degradation (carbohydrate metabolism) in Nonomuraea terrae.
